ROS detoxification in Dehalobacterium formicoaceticum DMC
Subsystem of AGORA2 Dehalobacterium formicoaceticum DMC, a genome-scale metabolic model of Dehalobacterium formicoaceticum DMC, version 2.01. It holds 3 reactions and 6 genes.

reaction | equation | compartment | EC | gene rule | PMID
Superoxide Dismutase | 2 proton + 2 superoxide -> Hydrogen peroxide + O2 | cytosol | 1.15.1.1 | CEQ75_RS08255 | -
hydrogen peroxide reductase (thioredoxin) | Hydrogen peroxide + Reduced thioredoxin -> 2 Water + Oxidized thioredoxin | cytosol | 1.11.1.7 | CEQ75_RS13510 or CEQ75_RS08965 or CEQ75_RS06340 | -
Hydrogen-Peroxide:Hydrogen-Peroxide Oxidoreductase Ec:1.11.1.6 | 2 Hydrogen peroxide -> 2 Water + O2 | cytosol | 1.11.1.6 | CEQ75_RS08350 or CEQ75_RS07085 | -